Organism: Mus musculus (translated from human by orthology)
Evidence: text mining, prediction, high-throughput screens or automatic expansion of pathway diagrams; not curated as such by hand

Text-mined or predicted regulation:
1. E2f4 (Transcription factor E2F4) regulates transcription of [this gene product] [HTRIdb, PAZAR, DoRothEA confidence D; PMID 17531812]
2. Transcription factors without a cited paper, each regulates transcription of [this gene product]: Cebpa, Egr1, Ets1, Fos, Foxp1, Hnf4a, Mitf, Stat1 [PAZAR, DoRothEA confidence D]; Ctcf [ARACNe-GTEx, PAZAR, DoRothEA confidence D]; E2f1 [ENCODE-proximal, RegNetwork, TRED, DoRothEA confidence D]; E2f2, Myc [RegNetwork, TRED, DoRothEA confidence D]; Kmt2a, Prdm1 [ReMap, DoRothEA confidence D]

Target: Usp1
Identifier: Q8BJQ2
Protein name: Ubiquitin carboxyl-terminal hydrolase 1